LPS lipid A biosynthesis in Martinezella hainanensis

Class: Bacterial outer membrane biogenesis. Proteins placed by automatic annotation (unreviewed entries).

Member: UDP-N-acetylglucosamine diphosphorylase (EC 2.7.7.23); glucosamine-1-phosphate N-acetyltransferase (EC 2.3.1.157). Genes: glmU (GA0061100_102805, A0A1C3UNV8)
  N-acetyl-alpha-D-glucosamine 1-phosphate + UTP + H(+) = UDP-N-acetyl-alpha-D-glucosamine + diphosphate [RHEA:13509]
  alpha-D-glucosamine 1-phosphate + acetyl-CoA = N-acetyl-alpha-D-glucosamine 1-phosphate + CoA + H(+) [RHEA:13725]
Member: UDP-3-O-(3-hydroxymyristoyl)glucosamine N-acyltransferase (EC 2.3.1.191). Genes: lpxD (GA0061100_102744, A0A1C3UND6)
  a UDP-3-O-[(3R)-3-hydroxyacyl]-alpha-D-glucosamine + a (3R)-hydroxyacyl-[ACP] = a UDP-2-N,3-O-bis[(3R)-3-hydroxyacyl]-alpha-D-glucosamine + holo-[ACP] + H(+) [RHEA:53836]
